# Phytohormone action > signalling peptides > NCRP (non-cysteine-rich-peptide) category > GLV/RGF/CLEL-peptide activity

Organism: Glycine max
Source: MapMan bin assignment (MapMan store resource 533)

Phytohormone action > signalling peptides > NCRP (non-cysteine-rich-peptide) category > GLV/RGF/CLEL-peptide activity > RGF-precursor polypeptide (21):
LOC100806817 LOC100785198 glyma.16g164100 glyma.08g144800 LOC102662187 LOC100500430 glyma.04g217800 glyma.05g186300 glyma.06g148200 glyma.06g148100 LOC102663554 LOC100500368 LOC100799293 LOC100818175 glyma.08g145000 LOC100782109 glyma.01g079000 glyma.02g079700 LOC102662480 glyma.16g067300 LOC106798674

Phytohormone action > signalling peptides > NCRP (non-cysteine-rich-peptide) category > GLV/RGF/CLEL-peptide activity > RGF-peptide receptor (RGFR) (15):
LOC100812406, LOC100802880, LOC100815339, LOC100780101, LOC100792614, LOC100778064, LOC100818541, LOC100794698, LOC100807225, LOC100775762, LOC100792943, LOC100814382, LOC100813139, LOC100804889, LOC100819611

Identifier: 11.10.1.8
Parent bin: Phytohormone action > signalling peptides > NCRP (non-cysteine-rich-peptide) category
Child terms with annotated genes: Phytohormone action > signalling peptides > NCRP (non-cysteine-rich-peptide) category > GLV/RGF/CLEL-peptide activity > RGF-precursor polypeptide (21); Phytohormone action > signalling peptides > NCRP (non-cysteine-rich-peptide) category > GLV/RGF/CLEL-peptide activity > RGF-peptide receptor (RGFR) (15)
